7,8-dihydroneopterin triphosphate biosynthesis in Corethrella appendiculata

Class: Cofactor biosynthesis. Proteins placed by automatic annotation (unreviewed entries).

Sub-pathway: 7,8-dihydroneopterin triphosphate from GTP
Step 1 of 1: GTP cyclohydrolase I (EC 3.5.4.16). Genes: U5EVK2
  GTP + H2O = 7,8-dihydroneopterin 3'-triphosphate + formate + H(+) [RHEA:17473]
